Protein biosynthesis > ribosome biogenesis > large ribosomal subunit (LSU) > LSU processome > pre-60S ribosomal subunit nuclear export > NOC export complexes > component NOC3
Hordeum vulgare, MapMan bin assignment (PLAZA 5.0)

Identifier: 17.1.2.2.2.1.3
Parent bin: Protein biosynthesis > ribosome biogenesis > large ribosomal subunit (LSU) > LSU processome > pre-60S ribosomal subunit nuclear export > NOC export complexes

Genes assigned to this bin (1):
- Horvu_MOREX_5H01G162500
